Organism: Trametes cinnabarina. Proteins placed by automatic annotation (unreviewed entries).

Sub-pathway: (R)-pantoate from 3-methyl-2-oxobutanoate
Step 1 of 2: 3-methyl-2-oxobutanoate hydroxymethyltransferase (EC 2.1.2.11). Genes: BN946_scf184985.g83 (A0A060SK94)
  (6R)-5,10-methylene-5,6,7,8-tetrahydrofolate + 3-methyl-2-oxobutanoate + H2O = 2-dehydropantoate + (6S)-5,6,7,8-tetrahydrofolate [RHEA:11824]

Pathway: (R)-pantothenate biosynthesis (cofactor biosynthesis) in Trametes cinnabarina.
